AMP biosynthesis via salvage pathway in Candida viswanathii

Class: Purine metabolism. Proteins placed by automatic annotation (unreviewed entries).

Sub-pathway: AMP from adenine
Step 1 of 1: adenine phosphoribosyltransferase (EC 2.4.2.7). Genes: APT1_0 (Cantr_03367, A0A367YN96)
  AMP + diphosphate = 5-phospho-alpha-D-ribose 1-diphosphate + adenine [RHEA:16609]

Sub-pathway: AMP from adenosine
Step 1 of 1: adenosine kinase (EC 2.7.1.20). Genes: ADO1 (Cantr_00590, A0A367YH15)
  adenosine + ATP = AMP + ADP + H(+) [RHEA:20824]
